AGORA2 Bacteroides stercoris ERR2230124: Glycolysis/gluconeogenesis
Organism: Bacteroides stercoris ERR2230124
22 reactions and 24 genes.

- Acetate + ATP + CoA => Acetyl-CoA + AMP + Diphosphate in the cytosol. Acetyl Coenzyme A Synthetase (EC 6.2.1.1), no gene assigned. Rhea 23179; KEGG R00235; MetaNetX MNXR95413.
- D-Glycerate 2-phosphate <=> H2O + Phosphoenolpyruvate in the cytosol. Enolase (EC 4.2.1.11), encoded by ERR2230124.contigs.RAST.CDS.1450. Rhea 10167; KEGG R00658; MetaNetX MNXR97932.
- ADP + H+ + Phosphoenolpyruvate => ATP + Pyruvate in the cytosol. Pyruvate Kinase (EC 2.7.1.40), encoded by ERR2230124.contigs.RAST.CDS.1008. Rhea 18160; KEGG R00200; MetaNetX MNXR103371.
- ATP + phosphate + Pyruvate => AMP + H+ + Phosphoenolpyruvate + Diphosphate in the cytosol. Pyruvate,phosphate dikinase. (EC 2.7.9.1), encoded by ERR2230124.contigs.RAST.CDS.326. MetaNetX MNXR4389.
- ATP + H2O + Pyruvate => AMP + 2 H+ + Phosphoenolpyruvate + phosphate in the cytosol. phosphoenolpyruvate synthase (EC 2.7.9.2), encoded by ERR2230124.contigs.RAST.CDS.3300. MetaNetX MNXR4414.
- beta D-glucose <=> D-glucose in the cytosol. aldose 1-epimerase (glucose), reversible (EC 5.1.3.3), encoded by ERR2230124.contigs.RAST.CDS.1862 or ERR2230124.contigs.RAST.CDS.3210. MetaNetX MNXR93728.
- ATP + D-glucose => ADP + D-Glucose 6-phosphate + H+ in the cytosol. Hexokinase (D-Glucose:ATP) (EC 2.7.1.1, 2.7.1.2), encoded by ERR2230124.contigs.RAST.CDS.3048 or ERR2230124.contigs.RAST.CDS.2282. Rhea 17828; KEGG R00299; MetaNetX MNXR100612.
- D-Glucose 6-phosphate <=> beta-D-glucose 6-phosphate in the cytosol. alpha-D-Glucose 6-phosphate ketol-isomerase (EC 5.3.1.9), encoded by ERR2230124.contigs.RAST.CDS.3203. MetaNetX MNXR69084.
- beta-D-glucose 6-phosphate <=> D-Fructose 6-phosphate in the cytosol. beta-D-Glucose 6-phosphate ketol-isomerase (EC 5.3.1.9), encoded by ERR2230124.contigs.RAST.CDS.3203. MetaNetX MNXR82946.
- ATP + D-Fructose 6-phosphate => ADP + D-Fructose 1,6-bisphosphate + H+ in the cytosol. Phosphofructokinase (EC 2.7.1.11), encoded by ERR2230124.contigs.RAST.CDS.3253 or ERR2230124.contigs.RAST.CDS.2851 or ERR2230124.contigs.RAST.CDS.1999. MetaNetX MNXR102507.
- D-Fructose 1,6-bisphosphate <=> Dihydroxyacetone phosphate + Glyceraldehyde 3-phosphate in the cytosol. Fructose-Bisphosphate Aldolase (EC 4.1.2.13), encoded by ERR2230124.contigs.RAST.CDS.1440 or ERR2230124.contigs.RAST.CDS.2003. Rhea 14732; KEGG R01068; MetaNetX MNXR99459.
- Dihydroxyacetone phosphate <=> Glyceraldehyde 3-phosphate in the cytosol. Triose-Phosphate Isomerase (EC 5.3.1.1), encoded by ERR2230124.contigs.RAST.CDS.3018. KEGG R01015; MetaNetX MNXR104918.
- Glyceraldehyde 3-phosphate + NAD+ + phosphate <=> 3-Phospho-D-glyceroyl phosphate + H+ + NADH in the cytosol. Glyceraldehyde-3-Phosphate Dehydrogenase (EC 1.2.1.12, 1.2.1.59), encoded by ERR2230124.contigs.RAST.CDS.2918. Rhea 10303; KEGG R01061; MetaNetX MNXR100040.
- 3-Phospho-D-glycerate + ATP <=> 3-Phospho-D-glyceroyl phosphate + ADP in the cytosol. Phosphoglycerate Kinase (EC 2.7.2.3), encoded by ERR2230124.contigs.RAST.CDS.1487. Rhea 14804; KEGG R01512; MetaNetX MNXR102538.
- D-Fructose 1,6-bisphosphate + H2O => D-Fructose 6-phosphate + phosphate in the cytosol. Fructose-Bisphosphatase (EC 3.1.3.11), encoded by ERR2230124.contigs.RAST.CDS.652. MetaNetX MNXR99465.
- D-Glucose 6-phosphate <=> D-Fructose 6-phosphate in the cytosol. Glucose-6-Phosphate Isomerase (EC 5.3.1.9), encoded by ERR2230124.contigs.RAST.CDS.3203. MetaNetX MNXR102535.
- beta D-Glucose 1-phosphate <=> beta-D-glucose 6-phosphate in the cytosol. phosphoglucomutase (EC 5.4.2.2), encoded by ERR2230124.contigs.RAST.CDS.3202. MetaNetX MNXR6562.
- D-Glucose 1-phosphate <=> D-Glucose 6-phosphate in the cytosol. Phosphoglucomutase (EC 5.4.2.2, 5.4.2.5, 5.4.2.8), encoded by ERR2230124.contigs.RAST.CDS.2368. KEGG R08639; MetaNetX MNXR102548.
- ATP + beta D-glucose => ADP + beta-D-glucose 6-phosphate + H+ in the cytosol. ATPD-glucose 6-phosphotransferase (EC 2.7.1.1), encoded by ERR2230124.contigs.RAST.CDS.3048 or ERR2230124.contigs.RAST.CDS.2282. MetaNetX MNXR5673.
- dihydrolipoamide + NAD+ => H+ + lipoamide + NADH in the cytosol. pyruvate dehydrogenase (dihydrolipoamide dehydrogenase) (EC 1.8.1.4), encoded by ERR2230124.contigs.RAST.CDS.438 or ERR2230124.contigs.RAST.CDS.3278. MetaNetX MNXR55548.
- ATP + D-Tagatose 6-phosphate => ADP + H+ + D-Tagatose 1,6-biphosphate in the cytosol. Phosphofructokinase (EC 2.7.1.11), encoded by ERR2230124.contigs.RAST.CDS.3253 or ERR2230124.contigs.RAST.CDS.1999 or ERR2230124.contigs.RAST.CDS.2851. MetaNetX MNXR4173.
- D-Glycerate 2-phosphate <=> 3-Phospho-D-glycerate in the cytosol. Phosphoglycerate Mutase (EC 5.4.2.1, 5.4.2.11, 5.4.2.12), encoded by ERR2230124.contigs.RAST.CDS.2002 or ERR2230124.contigs.RAST.CDS.2797. Rhea 15904; KEGG R01518; MetaNetX MNXR102547.

Genes: ERR2230124.contigs.RAST.CDS.1450, ERR2230124.contigs.RAST.CDS.1440, ERR2230124.contigs.RAST.CDS.2003, ERR2230124.contigs.RAST.CDS.652, ERR2230124.contigs.RAST.CDS.3203, ERR2230124.contigs.RAST.CDS.1862, ERR2230124.contigs.RAST.CDS.3210, ERR2230124.contigs.RAST.CDS.2918, ERR2230124.contigs.RAST.CDS.3048, ERR2230124.contigs.RAST.CDS.2282, ERR2230124.contigs.RAST.CDS.438, ERR2230124.contigs.RAST.CDS.3278, ERR2230124.contigs.RAST.CDS.3253, ERR2230124.contigs.RAST.CDS.2851, ERR2230124.contigs.RAST.CDS.1999, ERR2230124.contigs.RAST.CDS.1487, ERR2230124.contigs.RAST.CDS.2002, ERR2230124.contigs.RAST.CDS.2797, ERR2230124.contigs.RAST.CDS.2368, ERR2230124.contigs.RAST.CDS.3202, ERR2230124.contigs.RAST.CDS.326, ERR2230124.contigs.RAST.CDS.3300, ERR2230124.contigs.RAST.CDS.1008, ERR2230124.contigs.RAST.CDS.3018